A KEGG organism pathway
Organism: Pseudohongiella spirulinae (Prokaryotes > Bacteria > other Gammaproteobacteria > Pseudohongiella)
Projected from a reference pathway through KEGG orthologs, so not all of it need apply to this organism.

## Reaction sequence 1 (genes listed for only part of it)
1. 5-Phospho-alpha-D-ribose 1-diphosphate <=> 1-(5-Phospho-D-ribosyl)-ATP. 1-(5-Phospho-D-ribosyl)-ATP + Diphosphate <=> ATP + 5-Phospho-alpha-D-ribose 1-diphosphate (R01071, EC 2.4.2.17). Catalysed by ATP phosphoribosyltransferase: PS2015_2326; ATP phosphoribosyltransferase regulatory subunit: PS2015_2597.
2. 1-(5-Phospho-D-ribosyl)-ATP => Phosphoribosyl-AMP. 1-(5-Phospho-D-ribosyl)-ATP + H2O <=> Phosphoribosyl-AMP + Diphosphate (R04035, EC 3.6.1.31). Catalysed by phosphoribosyl-ATP pyrophosphohydrolase: PS2015_501.
3. Phosphoribosyl-AMP => 5-(5-Phospho-D-ribosylaminoformimino)-1-(5-phosphoribosyl)-imidazole-4-carboxamide. Phosphoribosyl-AMP + H2O <=> 5-(5-Phospho-D-ribosylaminoformimino)-1-(5-phosphoribosyl)-imidazole-4-carboxamide (R04037, EC 3.5.4.19). Catalysed by phosphoribosyl-AMP cyclohydrolase: PS2015_502.
4. 5-(5-Phospho-D-ribosylaminoformimino)-1-(5-phosphoribosyl)-imidazole-4-carboxamide <=> N-(5'-Phospho-D-1'-ribulosylformimino)-5-amino-1-(5''-phospho-D-ribosyl)-4-imidazolecarboxamide (R04640, EC 5.3.1.16). Catalysed by phosphoribosylformimino-5-aminoimidazole carboxamide ribotide isomerase: PS2015_459.
5. N-(5'-Phospho-D-1'-ribulosylformimino)-5-amino-1-(5''-phospho-D-ribosyl)-4-imidazolecarboxamide => D-erythro-1-(Imidazol-4-yl)glycerol 3-phosphate. N-(5'-Phospho-D-1'-ribulosylformimino)-5-amino-1-(5''-phospho-D-ribosyl)-4-imidazolecarboxamide + L-Glutamine <=> D-erythro-1-(Imidazol-4-yl)glycerol 3-phosphate + 1-(5'-Phosphoribosyl)-5-amino-4-imidazolecarboxamide + L-Glutamate (R04558, EC 4.3.2.10). Catalysed by imidazole glycerol-phosphate synthase subunit HisF: PS2015_460; imidazole glycerol-phosphate synthase subunit HisH: PS2015_458.
6. D-erythro-1-(Imidazol-4-yl)glycerol 3-phosphate => 3-(Imidazol-4-yl)-2-oxopropyl phosphate. D-erythro-1-(Imidazol-4-yl)glycerol 3-phosphate <=> 3-(Imidazol-4-yl)-2-oxopropyl phosphate + H2O (R03457, EC 4.2.1.19). Catalysed by imidazoleglycerol-phosphate dehydratase: PS2015_457.
7. 3-(Imidazol-4-yl)-2-oxopropyl phosphate <=> L-Histidinol phosphate. L-Histidinol phosphate + 2-Oxoglutarate <=> 3-(Imidazol-4-yl)-2-oxopropyl phosphate + L-Glutamate (R03243, EC 2.6.1.9). Catalysed by histidinol-phosphate aminotransferase: PS2015_833, PS2015_999.
8. L-Histidinol phosphate => L-Histidinol. Reaction R03013. No gene is listed for this step.
9. L-Histidinol => L-Histidinal. L-Histidinol + NAD+ <=> L-Histidinal + NADH + H+ (R03012, EC 1.1.1.23). Catalysed by histidinol dehydrogenase: PS2015_2325.
10. L-Histidinal => L-Histidine. L-Histidinal + H2O + NAD+ <=> L-Histidine + NADH + H+ (R01163, EC 1.1.1.23). Catalysed by histidinol dehydrogenase: PS2015_2325.

## Further reactions
* Imidazole-4-acetaldehyde => Imidazole-4-acetate. Imidazole-4-acetaldehyde + NAD+ + H2O <=> Imidazole-4-acetate + NADH + H+ (R04065, EC 1.2.1.3). Catalysed by aldehyde dehydrogenase (NAD+): PS2015_553.
* N-Methylhistamine => Methylimidazole acetaldehyde. N-Methylhistamine + H2O + Oxygen <=> Methylimidazole acetaldehyde + Ammonia + Hydrogen peroxide (R04674, EC 1.4.3.4). Catalysed by monoamine oxidase: PS2015_1333.

Name of this pathway: Histidine metabolism - Pseudohongiella spirulinae
KEGG pathway pspi00340
Class: Metabolism > Amino acid metabolism

## Modules complete in this genome
* Histidine biosynthesis, PRPP => histidine (M00026)
